S-adenosyl-L-methionine biosynthesis in Candidatus Thiodiazotropha endolucinida

Class: Amino-acid biosynthesis. Proteins placed by automatic annotation (unreviewed entries).

Sub-pathway: S-adenosyl-L-methionine from L-methionine
Step 1 of 1: methionine adenosyltransferase (EC 2.5.1.6). Genes: metK (CODIS_11820, A0A7Z1AG44)
  L-methionine + ATP + H2O = S-adenosyl-L-methionine + phosphate + diphosphate [RHEA:21080]
